Organism: Fusarium floridanum. Proteins placed by automatic annotation (unreviewed entries).

Sub-pathway: alpha-D-mannose 1-phosphate from D-fructose 6-phosphate
Step 1 of 2: mannose-6-phosphate isomerase (EC 5.3.1.8). Genes: CEP51_013767 (A0A428Q5G3), CEP51_011538 (A0A428RAG8)
  D-mannose 6-phosphate = D-fructose 6-phosphate [RHEA:12356]
Step 2 of 2: phosphomannomutase (EC 5.4.2.8). Genes: CEP51_008379 (A0A428RL41)
  alpha-D-mannose 1-phosphate = D-mannose 6-phosphate [RHEA:11140]

Sub-pathway: GDP-alpha-D-mannose from alpha-D-mannose 1-phosphate (GTP route)
Step 1 of 1: mannose-1-phosphate guanylyltransferase (EC 2.7.7.13). Genes: CEP51_011000 (A0A428RCN4)
  alpha-D-mannose 1-phosphate + GTP + H(+) = GDP-alpha-D-mannose + diphosphate [RHEA:15229]

Pathway: GDP-alpha-D-mannose biosynthesis (nucleotide-sugar biosynthesis) in Fusarium floridanum.
